One subsystem of Model Exported from COBRA Toolbox (emilpaulitz/PCM), a genome-scale metabolic model of Adiantum capillus-veneris: 21 reactions and 15 genes.

reaction | equation | compartment | EC | gene rule | PMID
L-alanine:tRNA(Ala) ligase (AMP-forming) | Adenosine 5-triphosphate + L-Alanine + tRNA(Ala) -> Diphosphate, Pyrophosphate + Adenosine 5-monophosphate + L-Alanyl-tRNA | chloroplast | 6.1.1.7 | At5g22800 | -
L-Cysteine:tRNA(Cys) ligase (AMP-forming) | Adenosine 5-triphosphate + Cysteine + tRNA(Cys) <-> Diphosphate, Pyrophosphate + Adenosine 5-monophosphate + L-Cysteinyl-tRNA(Cys) | chloroplast | 6.1.1.16 | At2g31170 | -
L-Methionine:tRNAMet ligase (AMP-forming) | Adenosine 5-triphosphate + L-Methionine + tRNA(Met) <-> Diphosphate, Pyrophosphate + Adenosine 5-monophosphate + L-Methionyl-tRNA | chloroplast | 6.1.1.10 | At3g55400 | -
L-Isoleucine:tRNA(Ile) ligase (AMP-forming) | Adenosine 5-triphosphate + L-Isoleucine + tRNA(Ile) <-> Diphosphate, Pyrophosphate + Adenosine 5-monophosphate + L-Isoleucyl-tRNA(Ile) | chloroplast | 6.1.1.5 | At5g49030 | -
L-Valine:tRNAVal ligase (AMP-forming) | Adenosine 5-triphosphate + L-Valine + tRNA(Val) <-> Diphosphate, Pyrophosphate + Adenosine 5-monophosphate + L-Valyl-tRNA(Val) | chloroplast | 6.1.1.9 | At5g16715 | -
L-Tryptophan -tRNA(Trp) ligase (AMP-forming) | Adenosine 5-triphosphate + L-Tryptophan + tRNA(Trp) <-> Diphosphate, Pyrophosphate + Adenosine 5-monophosphate + L-Tryptophanyl-tRNA(Trp) | chloroplast | 6.1.1.2 | At2g25840 | -
L-glutamine:tRNA(Gln) ligase (AMP-forming) | Adenosine 5-triphosphate + Glutamine + tRNA(Gln) <-> Diphosphate, Pyrophosphate + Adenosine 5-monophosphate + Glutaminyl-tRNA | chloroplast | 6.1.1.18 | - | -
L-histidine:tRNA(His) ligase (AMP-forming) | Adenosine 5-triphosphate + L-Histidine + tRNA(His) <-> Diphosphate, Pyrophosphate + Adenosine 5-monophosphate + L-Histidyl-tRNA(His) | chloroplast | 6.1.1.21 | - | -
L-leucine:tRNA(Leu) ligase (AMP-forming) | Adenosine 5-triphosphate + L-Leucine + tRNA(Leu) <-> Diphosphate, Pyrophosphate + Adenosine 5-monophosphate + L-Leucyl-tRNA | chloroplast | 6.1.1.4 | - | -
L-phenylalanine:tRNA(Ala) ligase (AMP-forming) | Adenosine 5-triphosphate + Phenylalanine + tRNA(Phe) <-> Diphosphate, Pyrophosphate + Adenosine 5-monophosphate + L-Phenylalanyl-tRNA(Phe) | chloroplast | 6.1.1.20 | - | -
L-threonine:tRNA(Thr) ligase (AMP-forming) | Adenosine 5-triphosphate + L-Threonine + tRNA(Thr) <-> Diphosphate, Pyrophosphate + Adenosine 5-monophosphate + L-Threonyl-tRNA(Thr) | chloroplast | 6.1.1.3 | - | -
L-arginine:tRNA(Arg) ligase (AMP-forming) | Adenosine 5-triphosphate + L-Arginine + tRNA(Arg) -> Diphosphate, Pyrophosphate + Adenosine 5-monophosphate + L-Arginyl-tRNA(Arg) | chloroplast | 6.1.1.19 | At4g26300 | -
glycine:tRNA(Gly) ligase (AMP-forming) | Adenosine 5-triphosphate + Glycine + tRNA(Gly) -> Diphosphate, Pyrophosphate + Adenosine 5-monophosphate + Glycyl-tRNA(Gly) | chloroplast | 6.1.1.14 | At3g48110 | -
L-serine:tRNA(Ser) ligase (AMP-forming) | Adenosine 5-triphosphate + Serine + tRNA(Ser) -> Diphosphate, Pyrophosphate + Adenosine 5-monophosphate + L-Seryl-tRNA(Ser) | chloroplast | 6.1.1.11 | At1g11870 | -
L-lysine:tRNALys ligase (AMP-forming) | Adenosine 5-triphosphate + Lysine + tRNA(Lys) -> Diphosphate, Pyrophosphate + Adenosine 5-monophosphate + L-Lysyl-tRNA | chloroplast | 6.1.1.6 | At3g13490 | -
L-asparagine:tRNA(Asn) ligase (AMP-forming) | Adenosine 5-triphosphate + L-Asparagine + tRNA(Asn) -> Diphosphate, Pyrophosphate + Adenosine 5-monophosphate + L-Asparaginyl-tRNA(Asn) | chloroplast | 6.1.1.22 | At4g17300 | -
L-aspartate:tRNA(Asp) ligase (AMP-forming) | Adenosine 5-triphosphate + Aspartate + tRNA(Asp) -> Diphosphate, Pyrophosphate + Adenosine 5-monophosphate + L-Aspartyl-tRNA(Asp) | chloroplast | 6.1.1.12, 6.1.1.23 | At4g33760 | -
L-tyrosine:tRNA(Tyr) ligase (AMP-forming) | Adenosine 5-triphosphate + L-Tyrosine + tRNA(Tyr) -> Diphosphate, Pyrophosphate + Adenosine 5-monophosphate + L-Tyrosyl-tRNA(Tyr) | chloroplast | 6.1.1.1 | At3g02660 | -
L-proline:tRNA(Pro) ligase (AMP-forming) | Adenosine 5-triphosphate + L-Proline + tRNA(Pro) -> Diphosphate, Pyrophosphate + Adenosine 5-monophosphate + L-Prolyl-tRNA(Pro) | chloroplast | 6.1.1.15 | At5g52520 | -
L-glutamate:tRNA(Gln) ligase (AMP-forming) | Adenosine 5-triphosphate + Glutamate + tRNA(Gln) -> Diphosphate, Pyrophosphate + Adenosine 5-monophosphate + L-Glutamyl-tRNA(Gln) | chloroplast | 6.1.1.24 | - | -
Glu-tRNA(Gln):L-glutamine amido-ligase (ADP-forming) | H2O, water + Adenosine 5-triphosphate + Glutamine + L-Glutamyl-tRNA(Gln) -> Adenosine 5-diphosphate + Orthophosphate + Glutamate + H+, proton + Glutaminyl-tRNA | chloroplast | 6.3.5.7 | At3g25660 | -

Genes: At5g22800, At4g26300, At2g31170, At3g48110, At1g11870, At3g13490, At3g55400, At4g17300, At5g49030, At5g16715, At4g33760, At3g02660, At2g25840, At5g52520, At3g25660

Subsystem: Aminoacyl-tRNA biosynthesis